# Lysosome - Sugiyamaella lignohabitans
KEGG pathway slb04142
Organism: Sugiyamaella lignohabitans (Eukaryotes > Fungi > Ascomycetes > Dipodascomycetes)
Genes are placed on KEGG's reference pathway by orthology. The organism may not use every step.
Class: Cellular Processes > Transport and catabolism

Lysosomes are membrane-delimited organelles in animal cells serving as the cell's main digestive compartment to which all sorts of macromolecules are delivered for degradation. They contain more than 40 hydrolases in an acidic environment (pH of about 5). After synthesis in the ER, lysosomal enzymes are decorated with mannose-6-phosphate residues, which are recognized by mannose-6-phosphate receptors in the trans-Golgi network. They are packaged into clathrin-coated vesicles and are transported to late endosomes. Substances for digestion are acquired by the lysosomes via a series of processes including endocytosis, phagocytosis, and autophagy.

Genes:
- CHC1 (AWJ20_1800): clathrin heavy chain [K04646]
- APL3 (AWJ20_5303): Apl3p [K11824]
- APL1 (AWJ20_3081): Apl1p [K11825]
- APM4 (AWJ20_581): Apm4p [K11826]
- APS2 (AWJ20_954): Aps2p [K11827]
- APL5 (AWJ20_4909): Apl5p [K12396]
- APL6 (AWJ20_1632): Apl6p [K12397]
- APM3 (AWJ20_2539): Apm3p [K12398]
- APS3 (AWJ20_1674): Aps3p [K12399]
- APL4 (AWJ20_801): Apl4p [K12391]
- APL2 (AWJ20_319): Apl2p [K12392]
- APM1 (AWJ20_3738): Apm1p [K12393]
- APM1 (AWJ20_4085): Apm1p [K12393]
- GGA2 (AWJ20_917): Gga2p [K12404]
- VPS29 (AWJ20_4627): Vps29p [K18467]
- VPS35 (AWJ20_4837): Vps35p [K18468]
- VPS35 (AWJ20_4838): Vps35p [K18468]
- PEP8 (AWJ20_125): retromer subunit PEP8 [K18466]
- YPT7 (AWJ20_3779): Rab family GTPase YPT7 [K07897; EC 3.6.5.2]
- VMA1 (AWJ20_1002): H(+)-transporting V1 sector ATPase subunit A [K02145; EC 7.1.2.2]
- VMA2 (AWJ20_2960): H(+)-transporting V1 sector ATPase subunit B [K02147]
- VMA5 (AWJ20_3236): H(+)-transporting V1 sector ATPase subunit C [K02148]
- VMA8 (AWJ20_5190): H(+)-transporting V1 sector ATPase subunit D [K02149]
- VMA4 (AWJ20_4906): H(+)-transporting V1 sector ATPase subunit E [K02150]
- VMA7 (AWJ20_3107): H(+)-transporting V1 sector ATPase subunit F [K02151]
- VMA13 (AWJ20_2918): H(+)-transporting V1 sector ATPase subunit H [K02144]
- VPH1 (AWJ20_3320): H(+)-transporting V0 sector ATPase subunit a [K02154]
- VPH1 (AWJ20_417): H(+)-transporting V0 sector ATPase subunit a [K02154]
- VMA3 (AWJ20_3986): H(+)-transporting V0 sector ATPase subunit c [K02155]
- VMA6 (AWJ20_3194): H(+)-transporting V0 sector ATPase subunit d [K02146]
- RAV1 (AWJ20_3625): Rav1p [K24155]
- PEP5 (AWJ20_3972): tethering complex subunit PEP5 [K20179]
- VPS16 (AWJ20_2996): tethering complex subunit VPS16 [K20180]
- PEP3 (AWJ20_2989): tethering complex subunit PEP3 [K20181]
- VPS33 (AWJ20_1338): tethering complex ATP-binding subunit VPS33 [K20182]
- VAM6 (AWJ20_851): Vam6p [K20183]
- VPS41 (AWJ20_3650): Vps41p [K20184]
- TOR1 (AWJ20_2811): phosphatidylinositol kinase-related protein kinase TOR1 [K07203; EC 2.7.11.1]
- KOG1 (AWJ20_4695): Kog1p [K07204]
- LST8 (AWJ20_2745): TOR complex subunit LST8 [K08266]
- TEL2 (AWJ20_3062): Tel2p [K11137]
- TTI1 (AWJ20_660): Tti1p [K20403]
- GTR1 (AWJ20_4388): Rag GTPase GTR1 [K16185]
- GTR2 (AWJ20_2118): Gtr2p [K16186]
- FIG4 (AWJ20_3660): phosphatidylinositol-3,5-bisphosphate 5-phosphatase [K22913; EC 3.1.3.-]
- FAB1 (AWJ20_3164): 1-phosphatidylinositol-3-phosphate 5-kinase [K00921; EC 2.7.1.150]
- NCR1 (AWJ20_4887): Ncr1p [K12385]
- VPS13 (AWJ20_2085): membrane morphogenesis protein VPS13 [K19525]
- VPS13 (AWJ20_2087): membrane morphogenesis protein VPS13 [K19525]
- OSH2 (AWJ20_3828): oxysterol-binding protein related protein OSH2 [K20456]
- OSH3 (AWJ20_4329): oxysterol-binding protein related protein OSH3 [K20463]
- FUN26 (AWJ20_1996): nucleoside transmembrane transporter FUN26 [K15014]
- AVT3 (AWJ20_4697): Avt3p [K14209]
- PRC1 (AWJ20_4686): carboxypeptidase C PRC1 [K13289; EC 3.4.16.5]
- AWJ20_111: hypothetical protein [K12373; EC 3.2.1.52]
- AWJ20_1966: hypothetical protein [K01192; EC 3.2.1.25]
- AWJ20_2544: hypothetical protein [K01192; EC 3.2.1.25]
- TGL1 (AWJ20_1457): Tgl1p [K01052; EC 3.1.1.13]
- AWJ20_1170: hypothetical protein [K12350; EC 3.1.4.12]
- AWJ20_1575: hypothetical protein [K12350; EC 3.1.4.12]
- PPN1 (AWJ20_490): Ppn1p [K12350; EC 3.1.4.12]
